Organism: Hydrogenophilus thermoluteolus TH-1, genome GCF_003574215.1 (Other_Proteobacteria); 14 of 15 orthologous groups of one pathway present.

- NuoB, NADH:ubiquinone oxidoreductase 20 kD subunit (chain B) or related Fe-S oxidoreductase (COG0377; EC 7.1.1.2): HPTL_RS06090 (WP_119335181.1, 159 aa)
- NuoD, NADH:ubiquinone oxidoreductase 49 kD subunit (chain D) (COG0649; EC 7.1.1.2): HPTL_RS06080 (WP_119335179.1, 417 aa)
- NuoK, NADH:ubiquinone oxidoreductase subunit 11 or 4L (chain K) (COG0713; EC 7.1.1.2): HPTL_RS06045 (WP_119335173.1, 100 aa)
- NuoA, NADH:ubiquinone oxidoreductase subunit 3 (chain A) (COG0838; EC 7.1.1.2): HPTL_RS06095 (WP_119335182.1, 123 aa)
- NuoJ, NADH:ubiquinone oxidoreductase subunit 6 (chain J) (COG0839; EC 7.1.1.2): HPTL_RS06050 (WP_119335174.1, 195 aa)
- NuoC, NADH:ubiquinone oxidoreductase 27 kD subunit (chain C) (COG0852; EC 7.1.1.2): HPTL_RS06085 (WP_119335180.1, 196 aa)
- NuoH, NADH:ubiquinone oxidoreductase subunit 1 (chain H) (COG1005; EC 7.1.1.2): HPTL_RS06060 (WP_119335176.1, 349 aa)
- NuoN, NADH:ubiquinone oxidoreductase subunit 2 (chain N) (COG1007; EC 7.1.1.2): HPTL_RS06030 (WP_119335170.1, 490 aa)
- NuoM, NADH:ubiquinone oxidoreductase subunit 4 (chain M) (COG1008; EC 7.1.1.2): HPTL_RS06035 (WP_119335171.1, 494 aa)
- NuoL, Membrane H+-translocase/NADH:ubiquinone oxidoreductase subunit 5 (chain L)/Multisubunit Na+/H+ antiporter, MnhA subunit (COG1009; EC 7.1.1.2): HPTL_RS06040 (WP_119335172.1, 665 aa), HPTL_RS09040 (WP_119335686.1, 936 aa)
- NuoG, NADH dehydrogenase/NADH:ubiquinone oxidoreductase 75 kD subunit (chain G) (COG1034; EC 7.1.1.2): HPTL_RS06065 (WP_119335177.1, 717 aa), HPTL_RS07325 (WP_119335399.1, 242 aa)
- NuoI, Formate hydrogenlyase subunit 6/NADH:ubiquinone oxidoreductase 23 kD subunit (chain I) (COG1143; EC 7.1.1.2): HPTL_RS06055 (WP_119335175.1, 161 aa), HPTL_RS08420 (WP_119335588.1, 83 aa)
- NuoF, NADH:ubiquinone oxidoreductase, NADH-binding 51 kD subunit (chain F) (COG1894; EC 7.1.1.2): HPTL_RS06070 (WP_197713609.1, 439 aa), HPTL_RS07320 (WP_170141303.1, 591 aa)
- NuoE, NADH:ubiquinone oxidoreductase 24 kD subunit (chain E) (COG1905; EC 7.1.1.2): HPTL_RS06075 (WP_119335178.1, 165 aa), HPTL_RS07320 (WP_170141303.1, 591 aa)
Not found in this genome: NDUFA12 (COG3761)

Pathway or system: NADH dehydrogenase.
